Secondary bile acid biosynthesis - Exiguobacterium aurantiacum
KEGG pathway eaur00121
Organism: Exiguobacterium aurantiacum (Prokaryotes > Bacteria > Bacilli > Exiguobacterium)
Genes are placed on KEGG's reference pathway by orthology. The organism may not use every step.
Class: Metabolism > Lipid metabolism

[Genes]
- bsh (NMQ00_13810): choloylglycine hydrolase [K01442; EC 3.5.1.24]
